Thiamine Metabolism (SMP0121180, PW122473)

Organism: Danio rerio
Category: Metabolite Pathway / Metabolic

Proteins:
Thiamine pyrophosphokinase; Adenylate kinase 5; Thiamine triphosphatase; Acid phosphatase 1; Alkaline phosphatase

Genes in the diagram:
tpk1, ak5, thtpa, ntpcr, acp1, alp3

Compounds and other labels in the diagram:
Adenosine diphosphate; Adenosine monophosphate; Adenosine triphosphate; Phosphate; Thiamine; Thiamine monophosphate; Thiamine pyrophosphate; Thiamine triphosphate; Water

Reactions among these elements:
1. Thiamine triphosphate + Water => Thiamine pyrophosphate + Phosphate; enzyme: Thiamine triphosphatase
2. Thiamine pyrophosphate + Water => Thiamine monophosphate + Phosphate; enzyme: Nucleoside triphosphatase
3. Thiamine monophosphate + Water => Thiamine + Phosphate; enzyme: Alkaline phosphatase

References:
PMID 15614489, PMID 14567704, PMID 22616866, PMID 12777485, PMID 22031445, PMID 19348578, PMID 23594743, PMID 23091474